Gluconeogenesis in Hemisphaericaspora subhashii

Class: Carbohydrate biosynthesis. Proteins placed by automatic annotation (unreviewed entries).

Member: triose-phosphate isomerase (EC 5.3.1.1). Genes: J8A68_005263 (A0A8J5QHJ2)
  D-glyceraldehyde 3-phosphate = dihydroxyacetone phosphate [RHEA:18585]
